# Phosphotransferase system (PTS) - Streptomyces malaysiensis HNM0141
KEGG pathway ssoi02060
Organism: Streptomyces malaysiensis HNM0141 (Prokaryotes > Bacteria > Actinomycetota > Streptomyces)
Derived from the reference map by orthology, which does not show that the pathway is active here.
Class: Environmental Information Processing > Membrane transport

The phosphoenolpyruvate (PEP)-dependent phosphotransferase system (PTS) is a major mechanism used by bacteria for uptake of carbohydrates, particularly hexoses, hexitols, and disaccharides, where the source of energy is from PEP. The PTS consists of two general components, enzyme I (EI) and histidine phosphocarrier protein (HPr), and of membrane-bound sugar specific permeases (enzymes II). Each enzyme II (EII) complex consists of one or two hydrophobic integral membrane domains (domains C and D) and two hydrophilic domains (domains A and B). EII complexes may exist as distinct proteins or as a single multidomain protein. The PTS catalyzes the uptake of carbohydrates and their conversion into their respective phosphoesters during transport. There are four successive phosphoryl transfers in the PTS. Initial autophosphorylation of EI, using PEP as a substrate, is followed by transfer of the phosphoryl group from EI to HPr. EIIA catalyzes the self-phosphoryl transfer from HPr after which the phosphoryl group is transferred to histidine or cysteine residues of EIIB. The sugar is transported through the membrane-bound EIIC and is phosphorylated by the appropriate sugar-specific EIIB.

Interactions and regulation (reference wiring, genes placed by orthology)
- Key: -> activation, -| inhibition, => induced expression, =| repressed expression, --- binding, -+- dissociation, ..> indirect effect, -/- lost interaction, ... state change.
- D-Glucose is linked to I1A49_06920 [crr] (relation type not given)
- I1A49_06920 [crr] is linked to D-Glucose 6-phosphate (relation type not given)
- pfkB is linked to beta-D-Fructose 1,6-bisphosphate (relation type not given)
- N-Acetyl-D-glucosamine is linked to I1A49_18770 [nagE] (relation type not given)
- I1A49_18770 [nagE] is linked to N-Acetyl-D-glucosamine 6-phosphate (relation type not given)
- Maltose/D-Glucose is linked to I1A49_06920 [crr] (relation type not given)
- I1A49_06920 [crr] is linked to Maltose 6'-phosphate/D-Glucose 6-phosphate (relation type not given)
- Arbutin/Salicin/Cellobiose is linked to I1A49_06920 [crr] (relation type not given)
- I1A49_06920 [crr] is linked to Arbutin 6-phosphate/Salicin 6-phosphate/6-Phospho-beta-D-glucosyl-(1,4)-D-glucose (relation type not given)
- alpha,alpha-Trehalose is linked to I1A49_06920 [crr] (relation type not given)
- I1A49_06920 [crr] is linked to alpha,alpha'-Trehalose 6-phosphate (relation type not given)
- N-Acetylmuramate is linked to I1A49_06920 [crr] (relation type not given)
- I1A49_06920 [crr] is linked to N-Acetylmuramic acid 6-phosphate (relation type not given)
- Ascorbate is linked to the complex of I1A49_04485 [ulaA] + I1A49_04490 [ulaC] (relation type not given)
- The complex of I1A49_04485 [ulaA] + I1A49_04490 [ulaC] is linked to L-Ascorbate 6-phosphate (relation type not given)

Genes
- pfkB (I1A49_27445): 1-phosphofructokinase [K00882; EC 2.7.1.56]
- I1A49_27450: PTS sugar transporter subunit IIA [K02770; EC 2.7.1.202]
- I1A49_06920: sugar PTS system EIIA component [K02777; EC 2.7.1.-]
- I1A49_18770: PTS transporter subunit EIIC [K02804; EC 2.7.1.193]
- I1A49_04490: PTS sugar transporter subunit IIA [K02821; EC 2.7.1.194]
- I1A49_04485: PTS ascorbate transporter subunit IIC [K03475]
- ptsP (I1A49_06925): phosphoenolpyruvate--protein phosphotransferase [K08483; EC 2.7.3.9]
